Acetyl-CoA biosynthesis in Pseudoxanthobacter soli DSM 19599

Class: Metabolic intermediate biosynthesis. Proteins placed by automatic annotation (unreviewed entries).

Sub-pathway: acetyl-CoA from acetate
Step 1 of 2: acetate kinase (EC 2.7.2.1). Genes: ackA (SAMN02745172_01371, A0A1M7ZEY4)
  acetate + ATP = acetyl phosphate + ADP [RHEA:11352]
